Organism: Nothoprocta pentlandii. Proteins placed by automatic annotation (unreviewed entries).

Sub-pathway: selenocysteinyl-tRNA(Sec) from L-seryl-tRNA(Sec) (archaeal/eukaryal route)
Step 2 of 2: O-phospho-L-seryl-tRNA(Sec):L-selenocysteinyl-tRNA synthase (EC 2.9.1.2). Genes: Sepsecs (NOTPEN_R11984, A0A7K6ZIX8)
  O-phospho-L-seryl-tRNA(Sec) + selenophosphate + H2O = L-selenocysteinyl-tRNA(Sec) + 2 phosphate [RHEA:25041]

Pathway: selenocysteinyl-tRNA(Sec) biosynthesis (aminoacyl-trna biosynthesis) in Nothoprocta pentlandii.
